Organism: Chara braunii
Source: MapMan bin assignment (PLAZA 5.0)

Genes assigned to this bin (1):
- CBR_g30283

MapMan bin: Cell cycle organisation > organelle division > mitochondrion and peroxisome division > DRP3-recruiting factor (FIS1)
Identifier: 13.6.2.2
Parent bin: Cell cycle organisation > organelle division > mitochondrion and peroxisome division
